Target: Rtl6
Organism: Mus musculus (translated from human by orthology)
Evidence: text mining, prediction, high-throughput screens or automatic expansion of pathway diagrams; not curated as such by hand
Identifier: Q505G4
Protein name: Retrotransposon Gag-like protein 6

Text-mined or predicted regulation:
1. Transcription factors without a cited paper, each regulates transcription of Rtl6: Ctcf, E2f1, Egr1, Esr1, Foxa1, Gata3, Runx1, Stat1, Tfap2c [PAZAR, DoRothEA confidence D]; Sox2 [HOCOMOCO, PAZAR, DoRothEA confidence C]